EMBL GEMs Basilea psittacipulmonis DSM 24701: Transport
Organism: Basilea psittacipulmonis DSM 24701
46 reactions and 57 genes.
The model file names no subsystems; reactions are grouped by the subsystem or pathway that their identifiers have in BiGG, VMH, KEGG or MetaCyc, so a group may be only a fragment of its pathway.

1. 2 Phosphoglycolate transport inout via proton symport (2PGLYCt6)
   H+ [extracellular space] + 2-Phosphoglycolate [extracellular space] <=> 2-Phosphoglycolate [cytosol] + H+ [cytosol]

2. 5 Methylthio D ribose transport inout via proton symport (5MTRt2)
   5-Methylthio-D-ribose [extracellular space] + H+ [extracellular space] <=> 5-Methylthio-D-ribose [cytosol] + H+ [cytosol]

3. Acetoin transport via ABC system (ACTNabc)
   ATP [cytosol] + H2O [cytosol] + R Acetoin [extracellular space] => ADP [cytosol] + H+ [cytosol] + Phosphate [cytosol] + R Acetoin [cytosol]

4. L-arabinose transport via proton symport (ARBt2r)
   L-Arabinose [extracellular space] + H+ [extracellular space] <=> L-Arabinose [cytosol] + H+ [cytosol]
   Genes: WP_038498034.1

5. L-aspartate transport via ABC system (ASPabc), EC 3.6.3.21
   ATP [cytosol] + H2O [cytosol] + L-Aspartate [extracellular space] => ADP [cytosol] + L-Aspartate [cytosol] + H+ [cytosol] + Phosphate [cytosol]
   Genes: WP_038501168.1 and WP_038501170.1 and WP_038501172.1 and WP_051919571.1

6. Cadminum transport out via antiport (CD2t4)
   Cadmium [cytosol] + H+ [extracellular space] + Potassium [extracellular space] => H+ [cytosol] + Potassium [cytosol] + Cadmium [extracellular space]
   Genes: WP_038498515.1

7. Citrate transport in via Mn complex (CITt11)
   Citrate [extracellular space] + H+ [extracellular space] + Mn2+ [extracellular space] => Citrate [cytosol] + H+ [cytosol] + Mn2+ [cytosol]

8. Citrate transport in via Ni complex (CITt12)
   Citrate [extracellular space] + H+ [extracellular space] + Nickel [extracellular space] => Citrate [cytosol] + H+ [cytosol] + Nickel [cytosol]

9. COAt
   CoA [extracellular space] <=> CoA [cytosol]

10. Cobalt (Co+2) transport via diffusion (extracellular to cytoplasm) (COBALTt5)
   Co2+ [cytosol] <=> Co2+ [extracellular space]
   Genes: WP_077315947.1

11. Copper export via ATPase (Cut1), EC 3.6.3.4
   ATP [cytosol] + Cu2+ [cytosol] + H2O [cytosol] => ADP [cytosol] + H+ [cytosol] + Phosphate [cytosol] + Cu2+ [extracellular space]
   Genes: WP_038500786.1

12. Diacetyl transport out via proton antiport (DACTt3)
   H+ [extracellular space] + Diacetyl [cytosol] => H+ [cytosol] + Diacetyl [extracellular space]

13. D-alanine transport via proton symport (DALAt2r)
   D-Alanine [extracellular space] + H+ [extracellular space] <=> D-Alanine [cytosol] + H+ [cytosol]
   Genes: WP_038500183.1 or WP_038501442.1

14. Dodecanoate transport via proton symport (DDCAt2pp)
   Dodecanoate (n-C12:0) [periplasm] + H+ [periplasm] => Dodecanoate (n-C12:0) [cytosol] + H+ [cytosol]

15. D-serine transport via proton symport (DSERt2)
   H+ [extracellular space] + D-Serine [extracellular space] <=> H+ [cytosol] + D-Serine [cytosol]
   Genes: WP_038501442.1

16. Iron (II) transport via ABC system (FE2abc)
   ATP [cytosol] + H2O [cytosol] + Fe2+ [extracellular space] => ADP [cytosol] + Fe2+ [cytosol] + H+ [cytosol] + Phosphate [cytosol]
   Genes: WP_038499150.1

17. D-fructose transport via PEP:Pyr PTS (FRUpts)
   Phosphoenolpyruvate [cytosol] + D-Fructose [extracellular space] => D-Fructose 1-phosphate [cytosol] + Pyruvate [cytosol]
   Genes: WP_038498213.1

18. Fumarate reversible transport via symport (FUMt2r)
   Fumarate [extracellular space] + H+ [extracellular space] <=> Fumarate [cytosol] + H+ [cytosol]
   Genes: WP_051918923.1

19. Glucose 1 phosphate transport via phosphate antiport (G1Pt6_2)
   2 Phosphate [cytosol] + D-Glucose 1-phosphate [extracellular space] => D-Glucose 1-phosphate [cytosol] + 2 Phosphate [extracellular space]

20. L-glutamine transport via ABC system (GLNabc), EC 3.6.3.21
   ATP [cytosol] + H2O [cytosol] + L-Glutamine [extracellular space] => ADP [cytosol] + L-Glutamine [cytosol] + H+ [cytosol] + Phosphate [cytosol]
   Genes: (WP_038498422.1 and WP_038498426.1 and WP_038500844.1) or (WP_038498620.1 and WP_038498623.1 and WP_038501406.1)

21. L-glutamate transport via ABC system (GLUabc), EC 3.6.3.21
   ATP [cytosol] + H2O [cytosol] + L-Glutamate [extracellular space] => ADP [cytosol] + L-Glutamate [cytosol] + H+ [cytosol] + Phosphate [cytosol]
   Genes: WP_038501168.1 and WP_038501170.1 and WP_038501172.1 and WP_051919571.1

22. Na+/glutamate symport (GLUt4)
   L-Glutamate [extracellular space] + Sodium [extracellular space] => L-Glutamate [cytosol] + Sodium [cytosol]
   Genes: WP_038501316.1

23. Glycine transport via ABC system (GLYabcpp)
   ATP [cytosol] + H2O [cytosol] + Glycine [periplasm] => ADP [cytosol] + Glycine [cytosol] + H+ [cytosol] + Phosphate [cytosol]
   Genes: WP_038498518.1 and WP_038501020.1 and WP_038501022.1 and WP_038501025.1

24. Glycine betaine transport via proton symport, reversible (GLYBt2r)
   Glycine betaine [extracellular space] + H+ [extracellular space] <=> Glycine betaine [cytosol] + H+ [cytosol]
   Genes: WP_038499057.1

25. Sn-Glycerol 3-phosphate transport via ABC system (GLYC3Pabc), EC 3.6.3.20
   ATP [cytosol] + H2O [cytosol] + Glycerol 3-phosphate [extracellular space] => ADP [cytosol] + Glycerol 3-phosphate [cytosol] + H+ [cytosol] + Phosphate [cytosol]
   Genes: WP_038499304.1 and WP_038499309.1 and WP_038499312.1 and WP_038499315.1

26. Hexadecanoate transport via proton symport (HDCAt2pp)
   H+ [periplasm] + Hexadecanoate (n-C16:0) [periplasm] => H+ [cytosol] + Hexadecanoate (n-C16:0) [cytosol]
   Genes: WP_038499706.1

27. L-histidine transport via ABC system (HISabc), EC 3.6.3.21
   ATP [cytosol] + H2O [cytosol] + L-Histidine [extracellular space] => ADP [cytosol] + H+ [cytosol] + L-Histidine [cytosol] + Phosphate [cytosol]
   Genes: WP_038499779.1 and WP_038499781.1 and WP_038501584.1 and WP_051919320.1

28. Ydroxyphenylacetate transport in via proton symporter (HPACt2r)
   H+ [extracellular space] + 4-Hydroxyphenylacetate [extracellular space] <=> H+ [cytosol] + 4-Hydroxyphenylacetate [cytosol]
   Genes: WP_077315889.1

29. Inositol transport in via proton symport (INSTt2)
   H+ [extracellular space] + Myo-Inositol [extracellular space] <=> H+ [cytosol] + Myo-Inositol [cytosol]

30. Malate HNa lactate antiporter (MALt10)
   L-Lactate [cytosol] + Sodium [cytosol] + 2 H+ [extracellular space] + L-Malate [extracellular space] => 2 H+ [cytosol] + L-Malate [cytosol] + L-Lactate [extracellular space] + Sodium [extracellular space]
   Genes: WP_038498283.1

31. L malate reversible transport via proton symport (MALt2r)
   H+ [extracellular space] + L-Malate [extracellular space] <=> H+ [cytosol] + L-Malate [cytosol]
   Genes: WP_051918923.1

32. L-methionine transport via ABC system (METabc)
   ATP [cytosol] + H2O [cytosol] + L-Methionine [extracellular space] => ADP [cytosol] + H+ [cytosol] + L-Methionine [cytosol] + Phosphate [cytosol]
   Genes: WP_038501293.1 and WP_051919580.1 and WP_051919598.1

33. Magnesium transport in/out via permease (no H+) (MGt5)
   Magnesium [extracellular space] => Magnesium [cytosol]
   Genes: WP_051919121.1 or WP_077315947.1

34. Molybdate transport via ABC system (MOBDabc), EC 3.6.3.29
   ATP [cytosol] + H2O [cytosol] + Molybdate [extracellular space] => ADP [cytosol] + H+ [cytosol] + Molybdate [cytosol] + Phosphate [cytosol]
   Genes: (WP_038499832.1 and WP_038499834.1 and WP_038499836.1) or (WP_038499832.1 and WP_038499834.1 and WP_038499836.1 and WP_077315813.1)

35. Sodium proton antiporter (H:NA is 2) (NAt3_2)
   Sodium [cytosol] + 2 H+ [extracellular space] => 2 H+ [cytosol] + Sodium [extracellular space]
   Genes: WP_038499363.1

36. Octadecanoate transport via proton symport (OCDCAt2pp)
   H+ [periplasm] + Octadecanoate (n-C18:0) [periplasm] => H+ [cytosol] + Octadecanoate (n-C18:0) [cytosol]
   Genes: WP_038501257.1

37. Octadecenoate transport via proton symport (OCDCEAt2pp)
   H+ [periplasm] + Octadecenoate (n-C18:1) [periplasm] => H+ [cytosol] + Octadecenoate (n-C18:1) [cytosol]
   Genes: WP_038501257.1

38. Phosphate transport via ABC system (PIabc), EC 3.6.3.27
   ATP [cytosol] + H2O [cytosol] + Phosphate [extracellular space] => ADP [cytosol] + H+ [cytosol] + 2 Phosphate [cytosol]
   Genes: WP_038498118.1 or (WP_038498922.1 and WP_038498924.1 and WP_038498927.1 and WP_038501432.1)

39. Putrescine transport via ABC system (PTRCabc), EC 3.6.3.31
   ATP [cytosol] + H2O [cytosol] + Putrescine [extracellular space] => ADP [cytosol] + H+ [cytosol] + Phosphate [cytosol] + Putrescine [cytosol]
   Genes: WP_038499870.1 and WP_038499872.1 and WP_038499874.1 and WP_051919329.1

40. Sulfur diffusion (St)
   Sulfur [extracellular space] <=> Sulfur [cytosol]
   Genes: none (spontaneous)

41. Sulfate transport via ABC system (SULabc), EC 3.6.3.25
   ATP [cytosol] + H2O [cytosol] + Sulfate [extracellular space] => ADP [cytosol] + H+ [cytosol] + Phosphate [cytosol] + Sulfate [cytosol]
   Genes: WP_038499832.1 and WP_038499834.1 and WP_038499836.1 and WP_077315813.1

42. L tryptophan reversible transport via proton symport (TRPt2r)
   H+ [extracellular space] + L-Tryptophan [extracellular space] <=> H+ [cytosol] + L-Tryptophan [cytosol]
   Genes: WP_038497840.1

43. Thiosulfate transport via ABC system (TSULabc), EC 3.6.3.25
   ATP [cytosol] + H2O [cytosol] + Thiosulfate [extracellular space] => ADP [cytosol] + H+ [cytosol] + Phosphate [cytosol] + Thiosulfate [cytosol]
   Genes: WP_038499832.1 and WP_038499834.1 and WP_038499836.1 and WP_077315813.1

44. Uracil transport in via proton symport (URAt2)
   H+ [extracellular space] + Uracil [extracellular space] => H+ [cytosol] + Uracil [cytosol]
   Genes: WP_051919028.1

45. Citrate transport in via Zn complex (CITt15)
   Citrate [extracellular space] + H+ [extracellular space] + Zinc [extracellular space] => Citrate [cytosol] + H+ [cytosol] + Zinc [cytosol]

46. Zinc transport out via antiport (ZN2t4)
   Zinc [cytosol] + H+ [extracellular space] + Potassium [extracellular space] => H+ [cytosol] + Potassium [cytosol] + Zinc [extracellular space]
   Genes: WP_038498515.1

Genes: WP_038498034.1, WP_038501168.1, WP_038501170.1, WP_038501172.1, WP_051919571.1, WP_038498515.1, WP_077315947.1, WP_038500786.1, WP_038500183.1, WP_038501442.1, WP_038499150.1, WP_038498213.1, WP_051918923.1, WP_038498422.1, WP_038498426.1, WP_038500844.1, WP_038498620.1, WP_038498623.1, WP_038501406.1, WP_038501316.1, WP_038498518.1, WP_038501020.1, WP_038501022.1, WP_038501025.1, WP_038499057.1, WP_038499304.1, WP_038499309.1, WP_038499312.1, WP_038499315.1, WP_038499706.1, WP_038499779.1, WP_038499781.1, WP_038501584.1, WP_051919320.1, WP_077315889.1, WP_038498283.1, WP_038501293.1, WP_051919580.1, WP_051919598.1, WP_051919121.1, WP_038499832.1, WP_038499834.1, WP_038499836.1, WP_077315813.1, WP_038499363.1, WP_038501257.1, WP_038498118.1, WP_038498922.1, WP_038498924.1, WP_038498927.1, WP_038501432.1, WP_038499870.1, WP_038499872.1, WP_038499874.1, WP_051919329.1, WP_038497840.1, WP_051919028.1